Regulon: MDP0000397984 targets (part 1 of 2)
Species: Malus domestica
Database: PlantRegMap
Method: promoter scan with the factor's binding motif, no further support

Genes with the motif in their promoter (3037):
MDP0000188339, MDP0000573935, MDP0000123229, MDP0000218305, MDP0000254380, MDP0000306963, MDP0000658191, MDP0000157076, MDP0000756505, MDP0000166141, MDP0000237821, MDP0000653931, MDP0000310149, MDP0000657055, MDP0000186024, MDP0000884313, MDP0000162905, MDP0000259320, MDP0000221663, MDP0000282378, MDP0000092978, MDP0000323263, MDP0000215956, MDP0000169444, MDP0000271696,
MDP0000307080, MDP0000301189, MDP0000283696, MDP0000186762, MDP0000492954, MDP0000902533, MDP0000729050, MDP0000259103, MDP0000153928, MDP0000131956, MDP0000887474, MDP0000302240, MDP0000420368, MDP0000288884, MDP0000205101, MDP0000402014, MDP0000310854, MDP0000283028, MDP0000285587, MDP0000319171, MDP0000302888, MDP0000242986, MDP0000222279, MDP0000211991, MDP0000192186,
MDP0000218055, MDP0000301787, MDP0000629486, MDP0000806174, MDP0000298491, MDP0000680017, MDP0000706467, MDP0000834641, MDP0000159264, MDP0000138612, MDP0000153265, MDP0000230462, MDP0000202184, MDP0000410663, MDP0000138841, MDP0000316497, MDP0000153031, MDP0000289649, MDP0000293492, MDP0000393985, MDP0000784969, MDP0000782661, MDP0000220926, MDP0000231048, MDP0000252232,
MDP0000157223, MDP0000277088, MDP0000215578, MDP0000662768, MDP0000203278, MDP0000315270, MDP0000158551, MDP0000789121, MDP0000445391, MDP0000647918, MDP0000224931, MDP0000476668, MDP0000302758, MDP0000482184, MDP0000153866, MDP0000534780, MDP0000204511, MDP0000249121, MDP0000059789, MDP0000673255, MDP0000211229, MDP0000334454, MDP0000222602, MDP0000268423, MDP0000304289,
MDP0000167080, MDP0000286465, MDP0000224603, MDP0000123919, MDP0000246753, MDP0000514115, MDP0000277657, MDP0000132167, MDP0000299616, MDP0000156392, MDP0000173754, MDP0000596814, MDP0000174423, MDP0000441376, MDP0000229529, MDP0000325868, MDP0000277097, MDP0000182779, MDP0000242591, MDP0000192859, MDP0000304347, MDP0000781078, MDP0000789055, MDP0000182403, MDP0000214900,
MDP0000179620, MDP0000293806, MDP0000228282, MDP0000287866, MDP0000189914, MDP0000308938, MDP0000680059, MDP0000306634, MDP0000543169, MDP0000241763, MDP0000253714, MDP0000821933, MDP0000240772, MDP0000537302, MDP0000289018, MDP0000283032, MDP0000188477, MDP0000126232, MDP0000145420, MDP0000203740, MDP0000286555, MDP0000128803, MDP0000151562, MDP0000629767, MDP0000177288,
MDP0000319869, MDP0000313657, MDP0000150489, MDP0000186107, MDP0000509076, MDP0000145637, MDP0000244589, MDP0000289293, MDP0000284954, MDP0000240206, MDP0000132928, MDP0000320309, MDP0000361245, MDP0000668523, MDP0000170907, MDP0000411919, MDP0000168773, MDP0000194587, MDP0000256500, MDP0000181923, MDP0000282776, MDP0000351396, MDP0000296744, MDP0000306395, MDP0000768530,
MDP0000182615, MDP0000166914, MDP0000191839, MDP0000638612, MDP0000174859, MDP0000149339, MDP0000219893, MDP0000243861, MDP0000732666, MDP0000146396, MDP0000303216, MDP0000219910, MDP0000204536, MDP0000247100, MDP0000444961, MDP0000705244, MDP0000930688, MDP0000484891, MDP0000346172, MDP0000124019, MDP0000844180, MDP0000504079, MDP0000698710, MDP0000121634, MDP0000555329,
MDP0000302716, MDP0000799893, MDP0000238643, MDP0000586400, MDP0000295886, MDP0000289978, MDP0000244241, MDP0000792463, MDP0000255570, MDP0000214291, MDP0000131577, MDP0000216404, MDP0000499284, MDP0000312608, MDP0000216131, MDP0000358158, MDP0000223147, MDP0000320151, MDP0000299633, MDP0000862950, MDP0000458351, MDP0000210824, MDP0000161595, MDP0000247050, MDP0000289861,
MDP0000220675, MDP0000195904, MDP0000238430, MDP0000194823, MDP0000275365, MDP0000128786, MDP0000268649, MDP0000175067, MDP0000352792, MDP0000189874, MDP0000605482, MDP0000127231, MDP0000275507, MDP0000144724, MDP0000165455, MDP0000310177, MDP0000539123, MDP0000218166, MDP0000766317, MDP0000218986, MDP0000179291, MDP0000279048, MDP0000150425, MDP0000876280, MDP0000184761,
MDP0000704356, MDP0000332757, MDP0000175345, MDP0000135723, MDP0000218960, MDP0000353280, MDP0000171517, MDP0000402585, MDP0000271142, MDP0000279600, MDP0000229760, MDP0000225751, MDP0000359363, MDP0000478464, MDP0000092987, MDP0000687034, MDP0000276970, MDP0000229754, MDP0000269923, MDP0000696472, MDP0000365363, MDP0000252443, MDP0000193219, MDP0000293582, MDP0000138757,
MDP0000283898, MDP0000206263, MDP0000295137, MDP0000269105, MDP0000201315, MDP0000393137, MDP0000170853, MDP0000138061, MDP0000262273, MDP0000867361, MDP0000138382, MDP0000319833, MDP0000259139, MDP0000716794, MDP0000174100, MDP0000150749, MDP0000318035, MDP0000251219, MDP0000183140, MDP0000462149, MDP0000294380, MDP0000672486, MDP0000191486, MDP0000770211, MDP0000324057,
MDP0000219774, MDP0000262687, MDP0000302064, MDP0000312329, MDP0000284706, MDP0000302319, MDP0000951615, MDP0000138499, MDP0000338242, MDP0000196372, MDP0000228053, MDP0000286160, MDP0000190529, MDP0000205823, MDP0000138268, MDP0000127834, MDP0000178907, MDP0000189674, MDP0000847211, MDP0000477768, MDP0000284618, MDP0000292579, MDP0000255806, MDP0000127162, MDP0000210334,
MDP0000226809, MDP0000790649, MDP0000169514, MDP0000322698, MDP0000120011, MDP0000225482, MDP0000171638, MDP0000771351, MDP0000219037, MDP0000133901, MDP0000938427, MDP0000292084, MDP0000227503, MDP0000834656, MDP0000228102, MDP0000252405, MDP0000153584, MDP0000261293, MDP0000928034, MDP0000126300, MDP0000917573, MDP0000234509, MDP0000199422, MDP0000396817, MDP0000158993,
MDP0000285495, MDP0000150801, MDP0000576521, MDP0000206446, MDP0000404948, MDP0000175981, MDP0000138109, MDP0000497335, MDP0000946923, MDP0000336433, MDP0000190824, MDP0000320002, MDP0000326359, MDP0000156620, MDP0000335149, MDP0000205864, MDP0000731420, MDP0000269350, MDP0000681336, MDP0000753840, MDP0000834642, MDP0000946260, MDP0000367458, MDP0000297707, MDP0000172666,
MDP0000144751, MDP0000950987, MDP0000318965, MDP0000176006, MDP0000137364, MDP0000211422, MDP0000305073, MDP0000817105, MDP0000638222, MDP0000128056, MDP0000314103, MDP0000120700, MDP0000215990, MDP0000872262, MDP0000238382, MDP0000292277, MDP0000504126, MDP0000525093, MDP0000190535, MDP0000210324, MDP0000310168, MDP0000592803, MDP0000173418, MDP0000362505, MDP0000826636,
MDP0000240458, MDP0000385086, MDP0000194134, MDP0000215889, MDP0000130177, MDP0000222377, MDP0000158341, MDP0000586434, MDP0000225251, MDP0000209084, MDP0000910211, MDP0000430145, MDP0000220273, MDP0000225683, MDP0000388582, MDP0000614929, MDP0000669078, MDP0000308112, MDP0000123418, MDP0000319550, MDP0000357884, MDP0000169112, MDP0000265157, MDP0000127715, MDP0000172744,
MDP0000270399, MDP0000377245, MDP0000412859, MDP0000190336, MDP0000364470, MDP0000903511, MDP0000349799, MDP0000137561, MDP0000482030, MDP0000128075, MDP0000158008, MDP0000712907, MDP0000275899, MDP0000802026, MDP0000581426, MDP0000209701, MDP0000214748, MDP0000812329, MDP0000499606, MDP0000243645, MDP0000328687, MDP0000295315, MDP0000252606, MDP0000440839, MDP0000860841,
MDP0000223568, MDP0000200550, MDP0000320263, MDP0000119262, MDP0000359055, MDP0000174412, MDP0000228710, MDP0000153375, MDP0000287808, MDP0000216052, MDP0000230260, MDP0000203246, MDP0000252256, MDP0000305038, MDP0000202657, MDP0000459917, MDP0000918923, MDP0000600531, MDP0000232393, MDP0000885462, MDP0000231478, MDP0000617707, MDP0000164941, MDP0000249923, MDP0000230315,
MDP0000440811, MDP0000284454, MDP0000238252, MDP0000221773, MDP0000193495, MDP0000299709, MDP0000214822, MDP0000143896, MDP0000123133, MDP0000754655, MDP0000292237, MDP0000218959, MDP0000308573, MDP0000181635, MDP0000124415, MDP0000147596, MDP0000269225, MDP0000811991, MDP0000229251, MDP0000143682, MDP0000422389, MDP0000187047, MDP0000443138, MDP0000144640, MDP0000318167,
MDP0000185304, MDP0000156714, MDP0000297462, MDP0000133494, MDP0000295900, MDP0000159600, MDP0000839371, MDP0000275553, MDP0000606853, MDP0000756173, MDP0000545106, MDP0000167239, MDP0000824381, MDP0000225014, MDP0000717305, MDP0000559766, MDP0000288596, MDP0000244543, MDP0000487797, MDP0000303622, MDP0000659459, MDP0000312983, MDP0000918876, MDP0000948404, MDP0000144642,
MDP0000199386, MDP0000153807, MDP0000145982, MDP0000167553, MDP0000394425, MDP0000682227, MDP0000925901, MDP0000273001, MDP0000472864, MDP0000251955, MDP0000156211, MDP0000280794, MDP0000513048, MDP0000559950, MDP0000130706, MDP0000319736, MDP0000223367, MDP0000318968, MDP0000126493, MDP0000224494, MDP0000326906, MDP0000269467, MDP0000010811, MDP0000301597, MDP0000320439,
MDP0000144115, MDP0000153055, MDP0000122321, MDP0000219975, MDP0000185173, MDP0000195541, MDP0000820227, MDP0000345809, MDP0000285775, MDP0000632215, MDP0000120812, MDP0000156994, MDP0000252227, MDP0000680695, MDP0000729319, MDP0000232717, MDP0000265191, MDP0000184571, MDP0000175686, MDP0000291622, MDP0000281156, MDP0000612137, MDP0000167727, MDP0000213491, MDP0000507639,
MDP0000481610, MDP0000172441, MDP0000201769, MDP0000911132, MDP0000157852, MDP0000251984, MDP0000861858, MDP0000230482, MDP0000432934, MDP0000517458, MDP0000252802, MDP0000257685, MDP0000150936, MDP0000703913, MDP0000198228, MDP0000351098, MDP0000580157, MDP0000299774, MDP0000686154, MDP0000153587, MDP0000352025, MDP0000171953, MDP0000323050, MDP0000850255, MDP0000405669,
MDP0000237640, MDP0000912256, MDP0000134664, MDP0000193642, MDP0000890198, MDP0000153414, MDP0000238357, MDP0000124669, MDP0000451350, MDP0000182418, MDP0000158520, MDP0000315959, MDP0000127669, MDP0000144618, MDP0000277804, MDP0000259319, MDP0000523096, MDP0000211241, MDP0000819543, MDP0000163007, MDP0000265875, MDP0000280351, MDP0000146361, MDP0000138855, MDP0000134572,
MDP0000189022, MDP0000258353, MDP0000185856, MDP0000185712, MDP0000303363, MDP0000183534, MDP0000145521, MDP0000225446, MDP0000365840, MDP0000804929, MDP0000221977, MDP0000518442, MDP0000319815, MDP0000196363, MDP0000298722, MDP0000315666, MDP0000341375, MDP0000210537, MDP0000202870, MDP0000253718, MDP0000314364, MDP0000234957, MDP0000210308, MDP0000243533, MDP0000200612,
MDP0000938713, MDP0000341275, MDP0000686221, MDP0000205727, MDP0000223822, MDP0000193868, MDP0000137468, MDP0000335933, MDP0000181148, MDP0000438977, MDP0000804361, MDP0000210406, MDP0000093920, MDP0000210333, MDP0000738990, MDP0000163443, MDP0000250138, MDP0000210354, MDP0000246491, MDP0000265408, MDP0000345011, MDP0000157337, MDP0000254795, MDP0000321267, MDP0000788155,
MDP0000193159, MDP0000308023, MDP0000351563, MDP0000270759, MDP0000179725, MDP0000177126, MDP0000208614, MDP0000358478, MDP0000809657, MDP0000285734, MDP0000214270, MDP0000310681, MDP0000885728, MDP0000834805, MDP0000293051, MDP0000231376, MDP0000231050, MDP0000211758, MDP0000213372, MDP0000288212, MDP0000302506, MDP0000254198, MDP0000285475, MDP0000200836, MDP0000179062,
MDP0000322571, MDP0000607509, MDP0000380194, MDP0000148552, MDP0000219895, MDP0000195595, MDP0000258683, MDP0000197466, MDP0000285436, MDP0000336256, MDP0000492021, MDP0000627768, MDP0000173463, MDP0000230913, MDP0000332483, MDP0000211915, MDP0000400262, MDP0000452534, MDP0000319416, MDP0000373964, MDP0000648253, MDP0000201975, MDP0000181855, MDP0000318208, MDP0000239532,
MDP0000176410, MDP0000297061, MDP0000332436, MDP0000222089, MDP0000276483, MDP0000251627, MDP0000771204, MDP0000136137, MDP0000649405, MDP0000506346, MDP0000139447, MDP0000297478, MDP0000164256, MDP0000189695, MDP0000036030, MDP0000854949, MDP0000167281, MDP0000774719, MDP0000360515, MDP0000619285, MDP0000293207, MDP0000670832, MDP0000287088, MDP0000517097, MDP0000326390,
MDP0000214972, MDP0000793752, MDP0000583650, MDP0000250286, MDP0000141044, MDP0000259786, MDP0000147126, MDP0000269947, MDP0000922741, MDP0000286974, MDP0000123025, MDP0000254432, MDP0000145734, MDP0000915307, MDP0000761359, MDP0000199896, MDP0000253370, MDP0000431602, MDP0000644858, MDP0000179224, MDP0000423104, MDP0000156152, MDP0000182077, MDP0000869084, MDP0000136189,
MDP0000231304, MDP0000263150, MDP0000342935, MDP0000183847, MDP0000248856, MDP0000424951, MDP0000131730, MDP0000125554, MDP0000152873, MDP0000220141, MDP0000140787, MDP0000157260, MDP0000724902, MDP0000410984, MDP0000585849, MDP0000182782, MDP0000148158, MDP0000194047, MDP0000199140, MDP0000141615, MDP0000346700, MDP0000557400, MDP0000169102, MDP0000185014, MDP0000610242,
MDP0000154715, MDP0000175052, MDP0000248865, MDP0000527615, MDP0000258744, MDP0000204698, MDP0000143617, MDP0000319777, MDP0000837139, MDP0000227009, MDP0000302498, MDP0000235350, MDP0000464636, MDP0000230425, MDP0000310222, MDP0000254143, MDP0000215192, MDP0000270559, MDP0000497075, MDP0000174740, MDP0000160719, MDP0000152854, MDP0000791730, MDP0000357683, MDP0000158812,
MDP0000657861, MDP0000190524, MDP0000371681, MDP0000939744, MDP0000308680, MDP0000063793, MDP0000227076, MDP0000316685, MDP0000150126, MDP0000220501, MDP0000275919, MDP0000358346, MDP0000569128, MDP0000255275, MDP0000304868, MDP0000131873, MDP0000256730, MDP0000265560, MDP0000240001, MDP0000184544, MDP0000366301, MDP0000273034, MDP0000247270, MDP0000368591, MDP0000297184,
MDP0000245001, MDP0000765438, MDP0000209502, MDP0000158379, MDP0000208069, MDP0000201956, MDP0000214588, MDP0000209689, MDP0000773165, MDP0000450109, MDP0000318069, MDP0000829038, MDP0000173726, MDP0000271200, MDP0000230980, MDP0000298128, MDP0000249861, MDP0000761335, MDP0000265859, MDP0000174704, MDP0000288587, MDP0000322606, MDP0000811769, MDP0000663932, MDP0000711711,
MDP0000707164, MDP0000912759, MDP0000596998, MDP0000297664, MDP0000858175, MDP0000203443, MDP0000314135, MDP0000239951, MDP0000200045, MDP0000193570, MDP0000181027, MDP0000489101, MDP0000481448, MDP0000290918, MDP0000352480, MDP0000261959, MDP0000225502, MDP0000772373, MDP0000853943, MDP0000844367, MDP0000518858, MDP0000119995, MDP0000427068, MDP0000690931, MDP0000503324,
MDP0000309694, MDP0000219558, MDP0000212458, MDP0000187560, MDP0000259995, MDP0000803520, MDP0000759814, MDP0000314684, MDP0000137792, MDP0000908011, MDP0000292343, MDP0000138960, MDP0000131266, MDP0000188581, MDP0000311033, MDP0000129617, MDP0000180849, MDP0000835230, MDP0000638953, MDP0000651617, MDP0000147858, MDP0000686132, MDP0000171024, MDP0000361965, MDP0000600580,
MDP0000127813, MDP0000403546, MDP0000143861, MDP0000130036, MDP0000321754, MDP0000197624, MDP0000295546, MDP0000242554, MDP0000228983, MDP0000302311, MDP0000234561, MDP0000131366, MDP0000152782, MDP0000240039, MDP0000186226, MDP0000204103, MDP0000281471, MDP0000143596, MDP0000147281, MDP0000159463, MDP0000150549, MDP0000559292, MDP0000143656, MDP0000133655, MDP0000139389,
MDP0000353281, MDP0000152391, MDP0000303068, MDP0000771561, MDP0000175370, MDP0000321484, MDP0000275791, MDP0000130270, MDP0000134252, MDP0000296033, MDP0000281268, MDP0000898292, MDP0000780100, MDP0000231266, MDP0000322404, MDP0000222224, MDP0000303178, MDP0000891698, MDP0000208843, MDP0000145269, MDP0000209007, MDP0000330296, MDP0000783818, MDP0000124428, MDP0000191854,
MDP0000150964, MDP0000291845, MDP0000269578, MDP0000276625, MDP0000284211, MDP0000927351, MDP0000186641, MDP0000304061, MDP0000314272, MDP0000167714, MDP0000245331, MDP0000125658, MDP0000195879, MDP0000274000, MDP0000635147, MDP0000269979, MDP0000233503, MDP0000302681, MDP0000217373, MDP0000132758, MDP0000314606, MDP0000151442, MDP0000126361, MDP0000160801, MDP0000157148,
MDP0000874982, MDP0000320908, MDP0000180461, MDP0000149560, MDP0000298514, MDP0000370374, MDP0000674719, MDP0000155259, MDP0000214536, MDP0000214072, MDP0000305455, MDP0000210007, MDP0000256443, MDP0000384884, MDP0000220633, MDP0000171724, MDP0000662344, MDP0000292349, MDP0000312559, MDP0000248043, MDP0000121385, MDP0000165532, MDP0000130701, MDP0000219364, MDP0000932845,
MDP0000172457, MDP0000307531, MDP0000139316, MDP0000208198, MDP0000151630, MDP0000538039, MDP0000154272, MDP0000159531, MDP0000279785, MDP0000206509, MDP0000174196, MDP0000125950, MDP0000816562, MDP0000283902, MDP0000293456, MDP0000771587, MDP0000331536, MDP0000189522, MDP0000185315, MDP0000160799, MDP0000126298, MDP0000199604, MDP0000283316, MDP0000274031, MDP0000886373,
MDP0000180920, MDP0000290618, MDP0000152170, MDP0000195987, MDP0000169202, MDP0000249052, MDP0000275509, MDP0000354453, MDP0000259316, MDP0000774202, MDP0000124606, MDP0000593593, MDP0000377782, MDP0000305830, MDP0000881614, MDP0000168839, MDP0000289488, MDP0000218648, MDP0000174457, MDP0000601614, MDP0000169501, MDP0000910648, MDP0000153231, MDP0000817278, MDP0000174407,
MDP0000298042, MDP0000491107, MDP0000881125, MDP0000687362, MDP0000308056, MDP0000133763, MDP0000266433, MDP0000320119, MDP0000255154, MDP0000253339, MDP0000176307, MDP0000166922, MDP0000311681, MDP0000253201, MDP0000286672, MDP0000768821, MDP0000177055, MDP0000176996, MDP0000230564, MDP0000135642, MDP0000256892, MDP0000355769, MDP0000158057, MDP0000292319, MDP0000130619,
MDP0000179887, MDP0000307178, MDP0000323296, MDP0000272937, MDP0000153333, MDP0000178640, MDP0000582937, MDP0000524028, MDP0000229222, MDP0000245264, MDP0000119385, MDP0000339506, MDP0000819660, MDP0000552419, MDP0000188908, MDP0000153725, MDP0000129520, MDP0000302739, MDP0000003514, MDP0000305859, MDP0000308997, MDP0000304327, MDP0000207079, MDP0000699888, MDP0000653472,
MDP0000786306, MDP0000602946, MDP0000170005, MDP0000578306, MDP0000237862, MDP0000287729, MDP0000758855, MDP0000163339, MDP0000881537, MDP0000798443, MDP0000224114, MDP0000124838, MDP0000911955, MDP0000757090, MDP0000130493, MDP0000941928, MDP0000285225, MDP0000513735, MDP0000336024, MDP0000257455, MDP0000341142, MDP0000215920, MDP0000452677, MDP0000274385, MDP0000165845,
MDP0000243088, MDP0000140016, MDP0000195980, MDP0000151248, MDP0000169409, MDP0000214826, MDP0000294187, MDP0000358003, MDP0000249929, MDP0000309160, MDP0000289945, MDP0000260770, MDP0000304059, MDP0000296018, MDP0000273720, MDP0000127305, MDP0000149154, MDP0000191633, MDP0000736489, MDP0000177779, MDP0000318499, MDP0000249607, MDP0000136908, MDP0000195946, MDP0000301675,
MDP0000932976, MDP0000291386, MDP0000895750, MDP0000228321, MDP0000211456, MDP0000313472, MDP0000356103, MDP0000134420, MDP0000139868, MDP0000259253, MDP0000205893, MDP0000586630, MDP0000306441, MDP0000270939, MDP0000147753, MDP0000261103, MDP0000198015, MDP0000220484, MDP0000624364, MDP0000925711, MDP0000295683, MDP0000243237, MDP0000828015, MDP0000568913, MDP0000812223,
MDP0000559733, MDP0000285931, MDP0000657852, MDP0000500503, MDP0000304014, MDP0000146133, MDP0000864046, MDP0000332437, MDP0000133412, MDP0000152842, MDP0000733033, MDP0000197716, MDP0000239029, MDP0000177185, MDP0000230908, MDP0000723417, MDP0000181794, MDP0000122064, MDP0000168459, MDP0000144765, MDP0000225620, MDP0000252438, MDP0000260080, MDP0000303653, MDP0000128473,
MDP0000291502, MDP0000191688, MDP0000323652, MDP0000257385, MDP0000161542, MDP0000168801, MDP0000446534, MDP0000261123, MDP0000169010, MDP0000088036, MDP0000361347, MDP0000226161, MDP0000141874, MDP0000833114, MDP0000219577, MDP0000666679, MDP0000288445, MDP0000181657, MDP0000663564, MDP0000274257, MDP0000452499, MDP0000139270, MDP0000138216, MDP0000155034, MDP0000291545,
MDP0000268498, MDP0000264824, MDP0000320381, MDP0000181926, MDP0000209523, MDP0000158780, MDP0000849194, MDP0000218136, MDP0000188337, MDP0000142494, MDP0000096099, MDP0000791571, MDP0000133228, MDP0000243549, MDP0000282102, MDP0000312998, MDP0000322270, MDP0000184936, MDP0000310856, MDP0000526368, MDP0000173587, MDP0000286242, MDP0000795354, MDP0000282302, MDP0000572242,
MDP0000155162, MDP0000247022, MDP0000348934, MDP0000710345, MDP0000363622, MDP0000175581, MDP0000912789, MDP0000877380, MDP0000300596, MDP0000786181, MDP0000258953, MDP0000352520, MDP0000284882, MDP0000290348, MDP0000295432, MDP0000480923, MDP0000922427, MDP0000180655, MDP0000129015, MDP0000272096, MDP0000130808, MDP0000311389, MDP0000250597, MDP0000261143, MDP0000186699,
MDP0000219925, MDP0000267317, MDP0000943790, MDP0000723137, MDP0000152140, MDP0000267128, MDP0000133621, MDP0000191867, MDP0000259620, MDP0000131322, MDP0000197894, MDP0000230176, MDP0000192962, MDP0000155278, MDP0000364275, MDP0000171228, MDP0000320796, MDP0000222039, MDP0000253567, MDP0000256507, MDP0000137672, MDP0000313068, MDP0000314161, MDP0000337368, MDP0000141786,
MDP0000142810, MDP0000235236, MDP0000796573, MDP0000291647, MDP0000849815, MDP0000219662, MDP0000302221, MDP0000134320, MDP0000290635, MDP0000314156, MDP0000297604, MDP0000135918, MDP0000225005, MDP0000910561, MDP0000125466, MDP0000874373, MDP0000124500, MDP0000158531, MDP0000303496, MDP0000234756, MDP0000295586, MDP0000541905, MDP0000139720, MDP0000223807, MDP0000123807,
MDP0000352704, MDP0000284852, MDP0000309946, MDP0000611555, MDP0000137579, MDP0000278634, MDP0000670224, MDP0000631844, MDP0000265764, MDP0000799658, MDP0000787172, MDP0000288877, MDP0000408791, MDP0000240127, MDP0000152955, MDP0000175279, MDP0000300385, MDP0000294924, MDP0000207858, MDP0000391657, MDP0000173446, MDP0000147123, MDP0000264458, MDP0000198741, MDP0000889721,
MDP0000243995, MDP0000283949, MDP0000181379, MDP0000234292, MDP0000236595, MDP0000153738, MDP0000322608, MDP0000769764, MDP0000271399, MDP0000321176, MDP0000188935, MDP0000130208, MDP0000151877, MDP0000319871, MDP0000284188, MDP0000861320, MDP0000132618, MDP0000281591, MDP0000287923, MDP0000167348, MDP0000325237, MDP0000206080, MDP0000321771, MDP0000213925, MDP0000216309,
MDP0000224003, MDP0000156895, MDP0000759308, MDP0000149601, MDP0000170814, MDP0000276133, MDP0000256865, MDP0000321003, MDP0000287127, MDP0000477256, MDP0000494650, MDP0000199225, MDP0000900345, MDP0000226231, MDP0000581817, MDP0000526864, MDP0000181482, MDP0000237300, MDP0000133269, MDP0000292695, MDP0000229910, MDP0000268323, MDP0000757615, MDP0000147260, MDP0000216120,
MDP0000212486, MDP0000512850, MDP0000263035, MDP0000318218, MDP0000180709, MDP0000202291, MDP0000550069, MDP0000157447, MDP0000132381, MDP0000494181, MDP0000358558, MDP0000207103, MDP0000604762, MDP0000230802, MDP0000309029, MDP0000703418, MDP0000319367, MDP0000234495, MDP0000791959, MDP0000150952, MDP0000252183, MDP0000314632, MDP0000146631, MDP0000146411, MDP0000184475,
MDP0000222823, MDP0000303625, MDP0000130091, MDP0000306867, MDP0000254951, MDP0000322473, MDP0000270504, MDP0000252251, MDP0000319964, MDP0000256021, MDP0000170317, MDP0000224661, MDP0000166312, MDP0000023975, MDP0000181936, MDP0000303573, MDP0000039909, MDP0000279221, MDP0000225524, MDP0000600023, MDP0000153973, MDP0000298659, MDP0000255599, MDP0000129600, MDP0000261492,
MDP0000145531, MDP0000217739, MDP0000182674, MDP0000275193, MDP0000312751, MDP0000333313, MDP0000409354, MDP0000279573, MDP0000176147, MDP0000260135, MDP0000252784, MDP0000440916, MDP0000223608, MDP0000740927, MDP0000226913, MDP0000359053, MDP0000119645, MDP0000120881, MDP0000120830, MDP0000844342, MDP0000545759, MDP0000125683, MDP0000443290, MDP0000253709, MDP0000244980,
MDP0000194505, MDP0000137279, MDP0000200777, MDP0000292917, MDP0000146247, MDP0000887805, MDP0000832206, MDP0000595333, MDP0000166384, MDP0000284475, MDP0000270189, MDP0000786851, MDP0000287351, MDP0000543080, MDP0000173537, MDP0000273157, MDP0000191937, MDP0000348036, MDP0000301677, MDP0000273872, MDP0000213674, MDP0000751443, MDP0000146511, MDP0000345515, MDP0000305714
